L-serine biosynthesis in Ardeotis kori

Class: Amino-acid biosynthesis. Proteins placed by automatic annotation (unreviewed entries).

Sub-pathway: L-serine from 3-phospho-D-glycerate
Step 1 of 3: phosphoglycerate dehydrogenase (EC 1.1.1.95). Genes: Phgdh (ARDKOR_R09334, A0A7K8LBN5)
  (2R)-3-phosphoglycerate + NAD(+) = 3-phosphooxypyruvate + NADH + H(+) [RHEA:12641]
Step 2 of 3: phosphoserine transaminase (EC 2.6.1.52). Genes: Psat1 (ARDKOR_R07073, A0A7K8LI39)
  O-phospho-L-serine + 2-oxoglutarate = 3-phosphooxypyruvate + L-glutamate [RHEA:14329]
Step 3 of 3: phosphoserine phosphatase (EC 3.1.3.3). Genes: Psph (ARDKOR_R07894, A0A7K8LIE5)
  O-phospho-D-serine + H2O = D-serine + phosphate [RHEA:24873]
  O-phospho-L-serine + H2O = L-serine + phosphate [RHEA:21208]
